# MAPK signaling pathway - plant - Vigna unguiculata (cowpea)
KEGG pathway vun04016
Organism: Vigna unguiculata (cowpea) (Eukaryotes > Plants > Eudicots > Pea family)
Projected from a reference pathway through KEGG orthologs, so not all of it need apply to this organism.
Class: Environmental Information Processing > Signal transduction

Interactions and regulation (reference wiring, genes placed by orthology)
- Key: -> activation, -| inhibition, => induced expression, =| repressed expression, --- binding, -+- dissociation, ..> indirect effect, -/- lost interaction, ... state change.
- the complex of FLS2 + 114172670 [BAK1] group (114172670 [BAK1], 114176318 [BAK1], 114176320 [BAK1], 114187310 [BAK1]) -> MEKK1/114163058 [MEKK1] (indirect effect)
- MEKK1/114163058 [MEKK1] -> MKK2/114164515 [MKK2] (phosphorylation)
- MKK2/114164515 [MKK2] -> 114166044 [MPK4]/114178368 [MPK4] (phosphorylation)
- 114166044 [MPK4]/114178368 [MPK4] -> MKS1/114162539 [MKS1]/114196214 [MKS1] (phosphorylation)
- MKS1/114162539 [MKS1]/114196214 [MKS1] -> 114167396 [WRKY33] group (114167396 [WRKY33], 114184078 [WRKY33], 114188798 [WRKY33], 114194094 [WRKY33])
- the complex of MEKK1/114163058 [MEKK1] + FLS2 + 114172670 [BAK1] group -> MEKK1/114163058 [MEKK1] (indirect effect)
- 114166362 [MKK4_5] -> MEKK1/114163058 [MEKK1]; MPK3/MPK10 (phosphorylation)
- MPK3/MPK10 -> 114182640 [VIP1]/114191407 [VIP1]; ACS6 group (ACS6, 114167484 [ACS1_2_6], 114173246 [ACS1_2_6], 114184021 [ACS1_2_6]) (phosphorylation)
- MPK3/MPK10 -> WRKY22 group (WRKY22, 114165598 [WRKY22], 114165604 [WRKY22], 114167297 [WRKY22], 114177110 [WRKY29]) (indirect effect)
- 114182640 [VIP1]/114191407 [VIP1] => 114174899 [PR1] group (114174899 [PR1], 114179842 [PR1], 114179940 [PR1], 114187358 [PR1], 114188869 [PR1], 114189032 [PR1], 114189033 [PR1], 114189050 [PR1])
- 114165767 [OXI1]/114184144 [OXI1] -> NDPK1/NDPK2/114177665 [ndk]; MPK3/MPK10; NP2/114172645 [ANP1]/114190318 [ANP1] (indirect effect)
- NP2/114172645 [ANP1]/114190318 [ANP1] -> 114166362 [MKK4_5] (phosphorylation)
- NDPK1/NDPK2/114177665 [ndk] -> MPK3/MPK10 (phosphorylation)
- RTH/RTE1 -> ETR1 group (ETR1, ERS1, 114188112 [ETR], 114188279 [ETR], 114189903 [ETR], 114191788 [ETR])
- ETR1 group -> CTR1/114191852 [CTR1]
- CTR1/114191852 [CTR1] -| EIN2/114186220 [EIN2] (indirect effect)
- CTR1/114191852 [CTR1] -| MKK10/MKK9 (phosphorylation)
- MKK10/MKK9 -> MPK3/MPK10 (phosphorylation)
- MPK3/MPK10 -> EIL3 group (EIL3, 114163673 [EIN3], 114175965 [EIN3], 114181725 [EIN3], 114186579 [EIN3], 114187003 [EIN3], 114193819 [EIN3]) (phosphorylation)
- EIL3 group => 114163469 [ERF1] group (114163469 [ERF1], 114177898 [ERF1], 114187634 [ERF1], 114189585 [ERF1], 114190352 [ERF1], 114190571 [ERF1], 114190586 [ERF1], 114190822 [ERF1], 114191240 [ERF1], 114191348 [ERF1], 114192286 [ERF1], 114192324 [ERF1])
- 114163469 [ERF1] group => 114164425 [CHIB] group (114164425 [CHIB], 114173185 [CHIB], 114178783 [CHIB], 114178784 [CHIB], 114178785 [CHIB])
- MKK3 -> MPK7/114164035 [MPK1_2] (phosphorylation)
- MPK7/114164035 [MPK1_2] => 114174899 [PR1] group (indirect effect)
- MKK3 -> MPK10 (phosphorylation)
- MPK10 -| 114169516 [MYC2]/114178057 [MYC2] (phosphorylation)
- 114169516 [MYC2]/114178057 [MYC2] =| 114164425 [CHIB] group
- 114187716 [XRN4]/114190881 [XRN4] -| EBF1 group (EBF1, 114162394 [EBF1_2], 114164602 [EBF1_2], 114177637 [EBF1_2]) (indirect effect)
- EBF1 group -| EIL3 group (ubiquitination)
- PYL1 group (PYL1, PYL4, 114162335 [PYL], 114166049 [PYL], 114167363 [PYL], 114176346 [PYL], 114177664 [PYL], 114187930 [PYL], 114193574 [PYL], 114195197 [PYL], 114195619 [PYL]) -| 114162920 [PP2C] group (114162920 [PP2C], 114164513 [PP2C], 114173083 [PP2C], 114178307 [PP2C], 114178339 [PP2C], 114183917 [PP2C], 114193014 [PP2C], 114194678 [PP2C], 114195364 [PP2C])
- 114162920 [PP2C] group -| SNRK2.7 group (SNRK2.7, 114164769 [SNRK2], 114167767 [SNRK2], 114172324 [SNRK2], 114173339 [SNRK2], 114177059 [SNRK2], 114177180 [SNRK2], 114178478 [SNRK2], 114178555 [SNRK2], 114178610 [SNRK2], 114187188 [SNRK2], 114193293 [SNRK2]) (dephosphorylation)
- SNRK2.7 group -> 114170084 [MAPKKK17_18]/114184207 [MAPKKK17_18]/114188595 [MAPKKK17_18] (indirect effect)
- 114170084 [MAPKKK17_18]/114184207 [MAPKKK17_18]/114188595 [MAPKKK17_18] -> MKK3
- MKK2/114164515 [MKK2] -> MPK10/114166044 [MPK4]/114178368 [MPK4] (phosphorylation)
- RBOHA group (RBOHA, 114162234 [RBOH], 114162979 [RBOH], 114168957 [RBOH], 114176522 [RBOH]) => 114165767 [OXI1]/114184144 [OXI1] (indirect effect)

Genes
- FLS2 (114178144): LRR receptor-like serine/threonine-protein kinase FLS2 [K13420; EC 2.7.11.1]
- 114172670: BRASSINOSTEROID INSENSITIVE 1-associated receptor kinase 1-like isoform X1 [K13416; EC 2.7.10.1, 2.7.11.1]
- 114176318: BRASSINOSTEROID INSENSITIVE 1-associated receptor kinase 1-like isoform X1 [K13416; EC 2.7.10.1, 2.7.11.1]
- 114176320: BRASSINOSTEROID INSENSITIVE 1-associated receptor kinase 1-like isoform X1 [K13416; EC 2.7.10.1, 2.7.11.1]
- 114187310: BRASSINOSTEROID INSENSITIVE 1-associated receptor kinase 1 [K13416; EC 2.7.10.1, 2.7.11.1]
- 114163058: mitogen-activated protein kinase kinase kinase 1-like [K13414; EC 2.7.11.25]
- MEKK1 (114194168): mitogen-activated protein kinase kinase kinase 1 [K13414; EC 2.7.11.25]
- 114164515: mitogen-activated protein kinase kinase 2-like isoform X1 [K20603; EC 2.7.12.2]
- MKK2 (114178308): mitogen-activated protein kinase kinase 2 [K20603; EC 2.7.12.2]
- 114166044: mitogen-activated protein kinase homolog MMK2 [K20600; EC 2.7.11.24]
- 114178368: mitogen-activated protein kinase homolog MMK2-like [K20600; EC 2.7.11.24]
- 114162539: protein MKS1-like [K20725]
- MKS1 (114174931): protein MKS1 [K20725]
- 114196214: protein MKS1 [K20725]
- 114167396: probable WRKY transcription factor 33 [K13424]
- 114184078: probable WRKY transcription factor 33 isoform X1 [K13424]
- 114188798: WRKY transcription factor WRKY24-like [K13424]
- 114194094: WRKY transcription factor WRKY24-like [K13424]
- 114166362: mitogen-activated protein kinase kinase 5-like [K13413; EC 2.7.12.2]
- MPK3 (114168226): mitogen-activated protein kinase 3 isoform X1 [K20536; EC 2.7.11.24]
- MPK10 (114178489): mitogen-activated protein kinase homolog MMK1 [K14512; EC 2.7.11.24]
- 114182640: transcription factor VIP1-like [K20557]
- 114191407: transcription factor RF2b-like [K20557]
- 114174899: pathogenesis-related protein 1A-like [K13449]
- 114179842: basic form of pathogenesis-related protein 1-like [K13449]
- 114179940: basic form of pathogenesis-related protein 1-like [K13449]
- 114187358: basic form of pathogenesis-related protein 1-like [K13449]
- 114188869: basic form of pathogenesis-related protein 1-like [K13449]
- 114189032: pathogenesis-related protein 1-like [K13449]
- 114189033: pathogenesis-related protein 1-like [K13449]
- 114189050: basic form of pathogenesis-related protein 1-like [K13449]
- 114165598: WRKY transcription factor 22-like [K13425]
- 114165604: WRKY transcription factor 22-like [K13425]
- 114167297: WRKY transcription factor 22-like [K13425]
- WRKY22 (114183267): WRKY transcription factor 22 [K13425]
- 114177110: probable WRKY transcription factor 29 [K13426]
- 114167484: 1-aminocyclopropane-1-carboxylate synthase-like [K20772; EC 4.4.1.14]
- 114173246: 1-aminocyclopropane-1-carboxylate synthase-like [K20772; EC 4.4.1.14]
- ACS6 (114178008): 1-aminocyclopropane-1-carboxylate synthase [K20772; EC 4.4.1.14]
- 114184021: 1-aminocyclopropane-1-carboxylate synthase 2-like [K20772; EC 4.4.1.14]
- 114165767: serine/threonine-protein kinase OXI1-like [K20714; EC 2.7.11.1]
- 114184144: serine/threonine-protein kinase OXI1-like [K20714; EC 2.7.11.1]
- NDPK1 (114167259): nucleoside diphosphate kinase 1 [K00940; EC 2.7.4.6]
- NDPK2 (114174995): nucleoside diphosphate kinase 2, chloroplastic isoform X1 [K00940; EC 2.7.4.6]
- 114177665: nucleoside diphosphate kinase III, chloroplastic/mitochondrial-like [K00940; EC 2.7.4.6]
- 114172645: mitogen-activated protein kinase kinase kinase NPK1-like [K20606; EC 2.7.11.25]
- NP2 (114188178): mitogen-activated protein kinase kinase kinase ANP1 [K20606; EC 2.7.11.25]
- 114190318: mitogen-activated protein kinase kinase kinase NPK1-like [K20606; EC 2.7.11.25]
- MKK3 (114182726): mitogen-activated protein kinase kinase 3 isoform X1 [K20607; EC 2.7.12.2]
- 114164035: mitogen-activated protein kinase homolog NTF3 [K20535; EC 2.7.11.24]
- MPK7 (114178187): mitogen-activated protein kinase 7 [K20537; EC 2.7.11.24]
- ETR1 (114169525): ethylene receptor [K14509; EC 2.7.13.-]
- ERS1 (114182011): ethylene response sensor 1 [K14509; EC 2.7.13.-]
- 114188112: protein EIN4-like [K14509; EC 2.7.13.-]
- 114188279: protein EIN4-like [K14509; EC 2.7.13.-]
- 114189903: ethylene receptor 2-like [K14509; EC 2.7.13.-]
- 114191788: ethylene receptor 2-like [K14509; EC 2.7.13.-]
- CTR1 (114190971): serine/threonine-protein kinase CTR1 [K14510; EC 2.7.11.1]
- 114191852: serine/threonine-protein kinase CTR1-like isoform X1 [K14510; EC 2.7.11.1]
- RTH (114170039): protein RTE1-HOMOLOG [K20726]
- RTE1 (114193252): protein REVERSION-TO-ETHYLENE SENSITIVITY1-like [K20726]
- 114162264: copper-transporting ATPase RAN1-like [K17686; EC 7.2.2.8]
- 114163395: copper-transporting ATPase PAA2, chloroplastic isoform X1 [K17686; EC 7.2.2.8]
- 114167312: copper-transporting ATPase HMA4-like [K17686; EC 7.2.2.8]
- 114173360: probable copper-transporting ATPase HMA5 [K17686; EC 7.2.2.8]
- 114173721: probable copper-transporting ATPase HMA5 isoform X1 [K17686; EC 7.2.2.8]
- 114176307: probable copper-transporting ATPase HMA5 [K17686; EC 7.2.2.8]
- 114177673: copper-transporting ATPase RAN1-like [K17686; EC 7.2.2.8]
- PAA1 (114177716): copper-transporting ATPase PAA1, chloroplastic-like [K17686; EC 7.2.2.8]
- MKK10 (114169600): mitogen-activated protein kinase kinase 10 [K20604; EC 2.7.12.2]
- MKK9 (114181135): mitogen-activated protein kinase kinase 9 [K20604; EC 2.7.12.2]
- 114163673: putative ETHYLENE INSENSITIVE 3-like 4 protein [K14514]
- 114175965: putative ETHYLENE INSENSITIVE 3-like 4 protein [K14514]
- 114181725: protein ETHYLENE-INSENSITIVE 3-like 1a [K14514]
- EIL3 (114184958): ETHYLENE INSENSITIVE 3-like 3 protein [K14514]
- 114186579: protein ETHYLENE INSENSITIVE 3-like [K14514]
- 114187003: ETHYLENE INSENSITIVE 3-like 1 protein [K14514]
- 114193819: ETHYLENE INSENSITIVE 3-like 1 protein [K14514]
- 114186220: LOW QUALITY PROTEIN: ethylene-insensitive protein 2-like [K14513]
- EIN2 (114191551): ethylene-insensitive protein 2 [K14513]
- 114162394: EIN3-binding F-box protein 1-like [K14515]
- 114164602: EIN3-binding F-box protein 1-like [K14515]
- 114177637: EIN3-binding F-box protein 1-like [K14515]
- EBF1 (114195287): EIN3-binding F-box protein 1 [K14515]
- 114187716: 5'-3' exoribonuclease 4-like [K20553; EC 3.1.13.-]
- 114190881: 5'-3' exoribonuclease 4-like isoform X1 [K20553; EC 3.1.13.-]
- 114163469: ethylene-responsive transcription factor 15-like [K14516]
- 114177898: ethylene-responsive transcription factor 1B-like [K14516]
- 114187634: ethylene-responsive transcription factor 1B-like [K14516]
- 114189585: ethylene-responsive transcription factor 1B-like [K14516]
- 114190352: ethylene-responsive transcription factor 1B-like [K14516]
- 114190571: ethylene-responsive transcription factor 1B-like [K14516]
- 114190586: ethylene-responsive transcription factor 1B-like [K14516]
- 114190822: ethylene-responsive transcription factor 1B-like [K14516]
- 114191240: ethylene-responsive transcription factor 1B-like [K14516]
- 114191348: ethylene-responsive transcription factor 1B-like [K14516]
- 114192286: ethylene-responsive transcription factor 1B-like [K14516]
- 114192324: ethylene-responsive transcription factor 1B-like [K14516]
- 114164425: endochitinase [K20547; EC 3.2.1.14]
- 114173185: basic endochitinase-like [K20547; EC 3.2.1.14]
- 114178783: endochitinase-like [K20547; EC 3.2.1.14]
- 114178784: endochitinase-like [K20547; EC 3.2.1.14]
- 114178785: endochitinase-like [K20547; EC 3.2.1.14]
- 114169516: transcription factor MYC2-like [K13422]
- 114178057: transcription factor MYC2-like [K13422]
- 114162335: abscisic acid receptor PYL2-like [K14496]
- 114166049: abscisic acid receptor PYL4-like [K14496]
- 114167363: abscisic acid receptor PYL9-like [K14496]
- PYL1 (114167390): abscisic acid receptor PYR1 [K14496]
- 114176346: abscisic acid receptor PYR1-like [K14496]
- 114177664: abscisic acid receptor PYL4-like [K14496]
- PYL4 (114183017): abscisic acid receptor PYL4 [K14496]
- 114187930: LOW QUALITY PROTEIN: abscisic acid receptor PYL12-like [K14496]
- 114193574: abscisic acid receptor PYL4-like [K14496]
- 114195197: abscisic acid receptor PYL8-like [K14496]
- 114195619: abscisic acid receptor PYL2-like [K14496]
- 114162920: protein phosphatase 2C 50-like [K14497; EC 3.1.3.16]
- 114164513: protein phosphatase 2C 50-like [K14497; EC 3.1.3.16]
- 114173083: probable protein phosphatase 2C 8 [K14497; EC 3.1.3.16]
- 114178307: protein phosphatase 2C 50-like [K14497; EC 3.1.3.16]
- 114178339: probable protein phosphatase 2C 6 [K14497; EC 3.1.3.16]
- 114183917: protein phosphatase 2C 37-like isoform X1 [K14497; EC 3.1.3.16]
- 114193014: protein phosphatase 2C 50-like [K14497; EC 3.1.3.16]
- 114194678: protein phosphatase 2C 37-like [K14497; EC 3.1.3.16]
- 114195364: protein phosphatase 2C 51-like [K14497; EC 3.1.3.16]
- 114164769: serine/threonine-protein kinase SRK2A-like [K14498; EC 2.7.11.1]
- 114167767: serine/threonine-protein kinase SRK2A-like [K14498; EC 2.7.11.1]
- 114172324: serine/threonine-protein kinase SRK2I-like [K14498; EC 2.7.11.1]
- 114173339: serine/threonine-protein kinase SRK2E-like [K14498; EC 2.7.11.1]
- 114177059: serine/threonine-protein kinase SRK2E [K14498; EC 2.7.11.1]
- 114177180: serine/threonine-protein kinase SAPK10-like isoform X1 [K14498; EC 2.7.11.1]
- SNRK2.7 (114177681): serine/threonine-protein kinase SAPK2 [K14498; EC 2.7.11.1]
- 114178478: serine/threonine-protein kinase SRK2A [K14498; EC 2.7.11.1]
- 114178555: serine/threonine-protein kinase SAPK3-like [K14498; EC 2.7.11.1]
- 114178610: serine/threonine-protein kinase SAPK7-like [K14498; EC 2.7.11.1]
- 114187188: serine/threonine-protein kinase SRK2A-like isoform X1 [K14498; EC 2.7.11.1]
- 114193293: serine/threonine-protein kinase SAPK2-like [K14498; EC 2.7.11.1]
- 114170084: mitogen-activated protein kinase kinase kinase 18-like [K20716]
- 114184207: mitogen-activated protein kinase kinase kinase 18-like [K20716]
- 114188595: mitogen-activated protein kinase kinase kinase 17-like [K20716]
- 114163102: catalase [K03781; EC 1.11.1.6]
- 114194602: catalase-3 [K03781; EC 1.11.1.6]
- CP1 (114176582): calcium-binding protein CP1 [K02183]
- 114181830: calmodulin isoform X1 [K02183]
- 114183364: probable calcium-binding protein CML45 [K02183]
- 114183735: calmodulin-7 [K02183]
- 114188150: calmodulin [K02183]
- 114189590: calmodulin-like protein 11 [K02183]
- CAM6 (114194323): calmodulin [K02183]
- 114194969: calmodulin-3-like [K02183]
- 114162234: respiratory burst oxidase homolog protein E isoform X1 [K13447; EC 1.6.3.-, 1.11.1.-]
- 114162979: respiratory burst oxidase homolog protein C-like isoform X1 [K13447; EC 1.6.3.-, 1.11.1.-]
- 114168957: respiratory burst oxidase homolog protein A-like [K13447; EC 1.6.3.-, 1.11.1.-]
- 114176522: respiratory burst oxidase homolog protein A-like [K13447; EC 1.6.3.-, 1.11.1.-]
- RBOHA (114177626): respiratory burst oxidase homolog protein [K13447; EC 1.6.3.-, 1.11.1.-]
